One subsystem of Path2Models BMID000000140511, a genome-scale metabolic model of Taeniopygia guttata: 21 reactions and 22 genes.
The model assigns no subsystems; reactions are grouped by the KEGG pathway of their KEGG reaction, so a group may be only a fragment of its pathway. Arrows are two-way because the pipeline did not curate directions.

reaction | equation | compartment | EC | gene rule | PMID
succinyl-CoA:glycine C-succinyltransferase (decarboxylating) | H(+) + glycine + succinyl-CoA(5-) <=> CoA + CO(2) + 5-aminolevulinate | intracellular | 2.3.1.37 | ALAS1 | -
5-aminolevulinate hydro-lyase (adding 5-aminolevulinate and cyclizing; porphobilinogen-forming) | H(+) + 2 H2O + porphobilinogen(1-) <=> 2 5-aminolevulinate | intracellular | 4.2.1.24 | ALAD | -
Coproporphyrinogen:oxygen oxidoreductase(decarboxylating) | 2 H(+) + dioxygen + coproporphyrinogen III(4-) <=> 2 CO(2) + 2 H2O + protoporphyrinogen(2-) | intracellular | 1.3.3.3 | CPOX | -
Uroporphyrinogen-III carboxy-lyase | 4 H(+) + uroporphyrinogen III(8-) <=> 4 CO(2) + coproporphyrinogen III(4-) | intracellular | 4.1.1.37 | UROD | -
Uroporphyrinogen I carboxy-lyase | 4 H(+) + uroporphyrinogen I <=> 4 CO(2) + coproporphyrinogen I | intracellular | 4.1.1.37 | UROD | -
coproporphyrinogen-III:S-adenosyl-L-methionine oxidoreductase(decarboxylating) | 2 CO(2) + 2 5'-deoxyadenosine + protoporphyrinogen(2-) + 2 L-methionine zwitterion <=> 2 S-adenosyl-L-methionine + coproporphyrinogen III(4-) | intracellular | 1.3.99.22 | CPOX | -
Bilirubin:NAD+ oxidoreductase | H(+) + NADH(2-) + biliverdin(2-) <=> bilirubin(2-) + NAD(+) | intracellular | 1.3.1.24 | BLVRA | -
UDPglucuronate beta-D-glucuronosyltransferase(acceptor-unspecific) | bilirubin(2-) + 2 UDP-alpha-D-glucuronate(3-) <=> bis(beta-glucosyluronate)bilirubin + 2 UDP | intracellular | 2.4.1.17 | LOC100226418 or LOC100229734 | -
Bilirubin beta-diglucuronide glucuronosohydrolase | bis(beta-glucosyluronate)bilirubin + 2 H2O + 3 AH2 <=> 2 D-glucopyranuronate + 3 an oxidized electron acceptor + D-Urobilinogen | intracellular | 1.-.-.-, 3.2.1.31 | GUSB | -
Bilirubin:NADP+ oxidoreductase | H(+) + biliverdin(2-) + NADPH <=> NADP(+) + bilirubin(2-) | intracellular | 1.3.1.24 | BLVRA | -
Cytochrome c apocytochrome-c-lyase | holocytochrome c <=> heme b + Apocytochrome c | intracellular | 4.4.1.17 | HCCS | -
protoheme IX farnesyltransferase | H2O + heme b + Farnesyl diphosphate <=> diphosphate(3-) + ferroheme o | intracellular | 2.5.1.- | COX10 | -
R07412 | ferroheme o <=> heme a | intracellular | - | COX15 | -
L-glutamate:tRNA(Glu) ligase (AMP-forming) | ATP + L-glutamate + tRNA(Glu) <=> diphosphate(3-) + AMP + L-glutamyl-tRNA(Glu) | intracellular | 6.1.1.17, 6.1.1.24 | EPRS1 or EARS2 | -
protoheme ferro-lyase (protoporphyrin-forming) | 2 H(+) + heme b <=> Fe(2+) + Protoporphyrin | intracellular | 4.99.1.1 | 100223728 | -
Fe(II):oxygen oxidoreductase | 4 H(+) + 4 Fe(2+) + dioxygen <=> 4 Fe(3+) + 2 H2O | intracellular | 1.16.3.1 | FTH1 or CP or 100224265 | -
Hemoglobin:oxygen oxidoreductase (alpha-methylene-oxydizing, hydroxylating) | Fe(3+) + 3 H2O + carbon monoxide(1+) + biliverdin(2-) + FAD + globin <=> FADH2 + 3 dioxygen + hemoglobin | intracellular | 1.14.99.3 | HMOX2 or HMOX1 | -
Hydroxymethylbilane hydro-lyase(cyclizing) | H2O + uroporphyrinogen III(8-) <=> preuroporphyrinogen(8-) | intracellular | 4.2.1.75 | UROS | -
porphobilinogen:(4-[2-carboxyethyl]-3-[carboxymethyl]pyrrol-2-yl)methyltransferase (hydrolysing) | H2O + 4 porphobilinogen(1-) <=> 4 NH4(+) + preuroporphyrinogen(8-) | intracellular | 2.5.1.61, 4.2.1.24, 4.3.1.8 | HMBS | -
ATP:cob(I)yrinic acid-a,c-diamide Cobeta-adenosyltransferase | H(+) + ATP + Cob(I)yrinate a,c diamide <=> adenosylcob(III)yrinate a,c-diamide + triphosphate(4-) | intracellular | 2.5.1.17 | MMAB | -
ATP:cobinamide Cobeta-adenosyltransferase | H(+) + cob(I)inamide + ATP <=> triphosphate(4-) + adenosylcobinamide | intracellular | 2.5.1.17 | MMAB | -

Subsystem: Porphyrin and chlorophyll metabolism